Hexose metabolism in Mesitornis unicolor

Class: Carbohydrate metabolism. Proteins placed by automatic annotation (unreviewed entries).

Member: aldose 1-epimerase (EC 5.1.3.3). Genes: N332_07475 (A0A091R9B7)
  alpha-D-glucose = beta-D-glucose [RHEA:10264]
  alpha-D-galactose = beta-D-galactose [RHEA:28675]
Member: hexokinase (EC 2.7.1.1); glucokinase (EC 2.7.1.2). Genes: N332_04727 (A0A091RAY7)
  D-glucose + ATP = D-glucose 6-phosphate + ADP + H(+) [RHEA:17825]
  a D-hexose + ATP = a D-hexose 6-phosphate + ADP + H(+) [RHEA:22740]
Member: hexokinase (EC 2.7.1.1); glucokinase (EC 2.7.1.2). Genes: N332_03136 (A0A091QRE7), N332_06617 (A0A091R857)
  D-glucose + ATP = D-glucose 6-phosphate + ADP + H(+) [RHEA:17825]
  a D-hexose + ATP = a D-hexose 6-phosphate + ADP + H(+) [RHEA:22740]
  D-fructose + ATP = D-fructose 6-phosphate + ADP + H(+) [RHEA:16125]
